Organism: Coffea canephora
Source: MapMan bin assignment (PLAZA 5.0)

Genes assigned to this bin (15):
Cc00_g02270, Cc01_g14830, Cc01_g14900, Cc01_g14910, Cc02_g05830, Cc02_g05850, Cc02_g05860, Cc02_g28140, Cc03_g07420, Cc07_g11480, Cc08_g12750, Cc08_g15550, Cc08_g15560, Cc09_g08860, Cc11_g06460

MapMan bin: Solute transport > carrier-mediated transport > CPA superfamily > CPA-2 family > proton:monovalent cation antiporter (CHX)
Identifier: 24.2.8.2.1
Parent bin: Solute transport > carrier-mediated transport > CPA superfamily > CPA-2 family
